A KEGG organism pathway
Organism: Vibrio chagasii YSX05
Genes are placed on KEGG's reference pathway by orthology. The organism may not use every step.
Only part of this genome's gene assignments is listed here.

Reactions:
L-Glutamine => Carbamoyl phosphate. 2 ATP + L-Glutamine + HCO3- + H2O <=> 2 ADP + Orthophosphate + L-Glutamate + Carbamoyl phosphate (R00575, EC 6.3.5.5). Catalysed by carbamoyl-phosphate synthase large subunit: carB (L0991_11105); carbamoyl-phosphate synthase small subunit: carA (L0991_11110).
N-Carbamoyl-L-aspartate <=> (S)-Dihydroorotate. (S)-Dihydroorotate + H2O <=> N-Carbamoyl-L-aspartate (R01993, EC 3.5.2.3). Catalysed by dihydroorotase: pyrC (L0991_17390).
Orotate + 5-Phospho-alpha-D-ribose 1-diphosphate <=> Orotidine 5'-phosphate. Orotidine 5'-phosphate + Diphosphate <=> Orotate + 5-Phospho-alpha-D-ribose 1-diphosphate (R01870, EC 2.4.2.10). Catalysed by orotate phosphoribosyltransferase: pyrE (L0991_12635).
Orotidine 5'-phosphate => UMP. Orotidine 5'-phosphate <=> UMP + CO2 (R00965, EC 4.1.1.23). Catalysed by orotidine-5'-phosphate decarboxylase: pyrF (L0991_08230).
dTMP => dTDP. ATP + dTMP <=> ADP + dTDP (R02094, EC 2.7.4.9). Catalysed by dTMP kinase: tmk (L0991_02820).
UMP => Uridine. UMP + H2O <=> Uridine + Orthophosphate (R00963, EC 3.1.3.5). Catalysed by 5'/3'-nucleotidase: surE (L0991_00225).
Uridine => UMP. ATP + Uridine <=> ADP + UMP (R00964, EC 2.7.1.48). Catalysed by uridine kinase: udk (L0991_02730).
Uridine => UMP. UTP + Uridine <=> UDP + UMP (R00967). Catalysed by uridine kinase: udk.
Uridine => UMP. GTP + Uridine <=> GDP + UMP (R00968, EC 2.7.1.48). Catalysed by uridine kinase: udk.
Uridine => UMP. ITP + Uridine <=> IDP + UMP (R00970). Catalysed by uridine kinase: udk.
Uridine <=> Uracil. Uridine + Orthophosphate <=> Uracil + alpha-D-Ribose 1-phosphate (R01876, EC 2.4.2.3). Catalysed by uridine phosphorylase: udp (L0991_08370).
Uridine => UMP. dGTP + Uridine <=> dGDP + UMP (R01880). Catalysed by uridine kinase: udk.
Uridine => UMP. dTTP + Uridine <=> dTDP + UMP (R02097). Catalysed by uridine kinase: udk.
Uridine => UMP. dCTP + Uridine <=> dCDP + UMP (R02327). Catalysed by uridine kinase: udk.
Uridine => UMP. dUTP + Uridine <=> dUDP + UMP (R02332). Catalysed by uridine kinase: udk.
dUMP => dUDP. ATP + dUMP <=> ADP + dUDP (R02098, EC 2.7.4.9). Catalysed by dTMP kinase: tmk.
dUMP => Deoxyuridine. dUMP + H2O <=> Deoxyuridine + Orthophosphate (R02102, EC 3.1.3.5, 3.1.3.89). Catalysed by 5'/3'-nucleotidase: surE; 5'-deoxynucleotidase: yfbR (L0991_09035).
Deoxyuridine <=> Uracil. Deoxyuridine + Orthophosphate <=> Uracil + 2-Deoxy-D-ribose 1-phosphate (R02484, EC 2.4.2.3, 2.4.2.4). Catalysed by uridine phosphorylase: udp; thymidine phosphorylase: deoA (L0991_00885).
dTMP => Thymidine. dTMP + H2O <=> Thymidine + Orthophosphate (R01569, EC 3.1.3.5, 3.1.3.89). Catalysed by 5'/3'-nucleotidase: surE; 5'-deoxynucleotidase: yfbR.
Thymidine <=> Thymine + 2-Deoxy-D-ribose 1-phosphate. Thymidine + Orthophosphate <=> Thymine + 2-Deoxy-D-ribose 1-phosphate (R01570, EC 2.4.2.4). Catalysed by thymidine phosphorylase: deoA.
dTTP => dTMP. dTTP + H2O <=> dTMP + Diphosphate (R11323, EC 3.6.1.9). Catalysed by nucleoside triphosphate diphosphatase: mazG (L0991_00190).
UTP => UMP. UTP + H2O <=> UMP + Diphosphate (R00662, EC 3.6.1.9). Catalysed by nucleoside triphosphate diphosphatase: mazG.
UTP => dUTP. UTP + Formate <=> dUTP + CO2 + H2O (R11635, EC 1.1.98.6). Catalysed by ribonucleoside-triphosphate reductase (formate): nrdD (L0991_15630).
CTP => CMP. CTP + H2O <=> CMP + Diphosphate (R00515, EC 3.6.1.9). Catalysed by nucleoside triphosphate diphosphatase: mazG.
Cytidine => CMP. ATP + Cytidine <=> ADP + CMP (R00513, EC 2.7.1.48). Catalysed by uridine kinase: udk.
CMP => Cytidine. CMP + H2O <=> Cytidine + Orthophosphate (R00511, EC 3.1.3.5). Catalysed by 5'/3'-nucleotidase: surE.
Cytidine => CMP. UTP + Cytidine <=> UDP + CMP (R00516). Catalysed by uridine kinase: udk.
dCMP => Deoxycytidine. dCMP + H2O <=> Deoxycytidine + Orthophosphate (R01664, EC 3.1.3.5, 3.1.3.89). Catalysed by 5'/3'-nucleotidase: surE; 5'-deoxynucleotidase: yfbR.
Cytidine => CMP. GTP + Cytidine <=> GDP + CMP (R00517, EC 2.7.1.48). Catalysed by uridine kinase: udk.
Cytidine => CMP. dATP + Cytidine <=> dADP + CMP (R01548). Catalysed by uridine kinase: udk.
Cytidine => CMP. dGTP + Cytidine <=> dGDP + CMP (R02091). Catalysed by uridine kinase: udk.
Cytidine => CMP. dCTP + Cytidine <=> dCDP + CMP (R02371). Catalysed by uridine kinase: udk.
Cytidine => CMP. dUTP + Cytidine <=> dUDP + CMP (R02372). Catalysed by uridine kinase: udk.
CTP => dCTP. CTP + Formate <=> dCTP + CO2 + H2O (R11636, EC 1.1.98.6). Catalysed by ribonucleoside-triphosphate reductase (formate): nrdD.
3'-UMP => Uridine. 3'-UMP + H2O <=> Uridine + Orthophosphate (R01877, EC 3.1.3.6). Catalysed by 5'/3'-nucleotidase: surE.
3'-CMP => Cytidine. 3'-CMP + H2O <=> Cytidine + Orthophosphate (R02370, EC 3.1.3.6). Catalysed by 5'/3'-nucleotidase: surE.

This pathway is Pyrimidine metabolism - Vibrio chagasii YSX05.
KEGG pathway vcg00240
Class: Metabolism > Nucleotide metabolism
